Protein homeostasis > ubiquitin-proteasome system > ubiquitin-fold protein conjugation > ubiquitin conjugation (ubiquitylation) > polyubiquitination > Ubc13-Uev1 conjugating E2 complex > component Uev1
Medicago truncatula, MapMan bin assignment (PLAZA 5.0)

Identifier: 19.2.2.1.5.1.2
Parent bin: Protein homeostasis > ubiquitin-proteasome system > ubiquitin-fold protein conjugation > ubiquitin conjugation (ubiquitylation) > polyubiquitination > Ubc13-Uev1 conjugating E2 complex

Genes assigned to this bin (2):
- Medtr1g058100
- Medtr8g105010
